Methylglyoxal degradation in Aspergillus turcosus

Class: Secondary metabolite metabolism. Proteins placed by automatic annotation (unreviewed entries).

Sub-pathway: (R)-lactate from methylglyoxal
Step 2 of 2: hydroxyacylglutathione hydrolase (EC 3.1.2.6). Genes: CFD26_103585 (A0A397GXP1)
  an S-(2-hydroxyacyl)glutathione + H2O = a 2-hydroxy carboxylate + glutathione + H(+) [RHEA:21864]
